L-phenylalanine biosynthesis in Nonomuraea maritima

Class: Amino-acid biosynthesis. Proteins placed by automatic annotation (unreviewed entries).

Sub-pathway: phenylpyruvate from prephenate
Step 1 of 1: prephenate dehydratase (EC 4.2.1.51). Genes: pheA (SAMN05421874_11959, A0A1G9J0R7)
  prephenate + H(+) = 3-phenylpyruvate + CO2 + H2O [RHEA:21648]
